Predicted complex ANKDD1A-CD8A-EID3-ESAM and others
Organism: Homo sapiens
Complex Portal accession: CPX-23845

Components:
- CD8A (T-cell surface glycoprotein CD8 alpha chain, UniProt P01732)
- UBE2A (Ubiquitin-conjugating enzyme E2 A, UniProt P49459)
- UBE2B (Ubiquitin-conjugating enzyme E2 B, UniProt P63146)
- ZNF200 (Zinc finger protein 200, UniProt P98182)
- ANKDD1A (Ankyrin repeat and death domain-containing protein 1A, UniProt Q495B1)
- TASOR2 (Protein TASOR 2, UniProt Q5VWN6)
- SLF2 (SMC5-SMC6 complex localization factor protein 2, UniProt Q8IX21)
- SMC5 (Structural maintenance of chromosomes protein 5, UniProt Q8IY18)
- EID3 (EP300-interacting inhibitor of differentiation 3, UniProt Q8N140)
- SIMC1 (SUMO-interacting motif-containing protein 1, UniProt Q8NDZ2)
- NSMCE1 (Non-structural maintenance of chromosomes element 1 homolog, UniProt Q8WV22)
- ESAM (Endothelial cell-selective adhesion molecule, UniProt Q96AP7)
- ZNF597 (Zinc finger protein 597, UniProt Q96LX8)
- NSMCE2 (E3 SUMO-protein ligase NSE2, UniProt Q96MF7)
- NSMCE3 (Non-structural maintenance of chromosomes element 3 homolog, UniProt Q96MG7)
- SMC6 (Structural maintenance of chromosomes protein 6, UniProt Q96SB8)
- MPHOSPH8 (M-phase phosphoprotein 8, UniProt Q99549)
- SLF1 (SMC5-SMC6 complex localization factor protein 1, UniProt Q9BQI6)
- RAD18 (E3 ubiquitin-protein ligase RAD18, UniProt Q9NS91)
- NSMCE4A (Non-structural maintenance of chromosomes element 4 homolog A, UniProt Q9NXX6)

hu.MAP: huMAP3_14734.1
Evidence: machine learning method evidence used in automatic assertion (ECO:0008004)